A KEGG organism pathway
Organism: Peribacillus psychrosaccharolyticus (Prokaryotes > Bacteria > Bacilli > Peribacillus)
Projected from a reference pathway through KEGG orthologs, so not all of it need apply to this organism.

[Reaction sequence 1]
1. D-Glucose 1-phosphate => dTDP-glucose. dTTP + D-Glucose 1-phosphate <=> Diphosphate + dTDP-glucose (R02328, EC 2.7.7.24). Catalysed by glucose-1-phosphate thymidylyltransferase: rfbA (I6J18_08380).
2. dTDP-glucose => dTDP-4-oxo-6-deoxy-D-glucose. dTDP-glucose <=> dTDP-4-oxo-6-deoxy-D-glucose + H2O (R06513, EC 4.2.1.46). Catalysed by dTDP-glucose 4,6-dehydratase: rfbB (I6J18_08395).
3. dTDP-4-oxo-6-deoxy-D-glucose <=> dTDP-4-dehydro-beta-L-rhamnose (R06514, EC 5.1.3.13). Catalysed by dTDP-4-dehydrorhamnose 3,5-epimerase: rfbC (I6J18_08385).
4. dTDP-4-dehydro-beta-L-rhamnose => dTDP-L-rhamnose. dTDP-L-rhamnose + NADP+ <=> dTDP-4-dehydro-beta-L-rhamnose + NADPH + H+ (R02777, EC 1.1.1.133). Catalysed by dTDP-4-dehydrorhamnose reductase: rfbD (I6J18_08390).

Name of this pathway: Polyketide sugar unit biosynthesis - Peribacillus psychrosaccharolyticus
KEGG pathway ppsr00523
Class: Metabolism > Metabolism of terpenoids and polyketides

[Modules complete in this genome]
dTDP-L-Rha biosynthesis, Glc-1P => dTDP-L-Rha (M00793)
